Menaquinone biosynthesis in Balaenoptera acutorostrata

Class: Quinol/quinone metabolism. Proteins placed by automatic annotation (unreviewed entries).

Member: 4-hydroxybenzoate polyprenyltransferase (EC 2.5.1.39). Genes: UBIAD1 (A0A383Z4R5)
  menadiol + (2E,6E,10E)-geranylgeranyl diphosphate = menaquinol-4 + diphosphate [RHEA:74083]
  all-trans-decaprenyl diphosphate + 4-hydroxybenzoate = 4-hydroxy-3-(all-trans-decaprenyl)benzoate + diphosphate [RHEA:44564]
